Organism: Streptomyces klenkii. Proteins placed by automatic annotation (unreviewed entries).

Sub-pathway: phenylpyruvate from prephenate
Step 1 of 1: prephenate dehydratase (EC 4.2.1.51). Genes: pheA (D7231_11635, A0A3B0BLD2)
  prephenate + H(+) = 3-phenylpyruvate + CO2 + H2O [RHEA:21648]

Pathway: L-phenylalanine biosynthesis (amino-acid biosynthesis) in Streptomyces klenkii.
